Alternate Carbon Metabolism in Clostridiisalibacter paucivorans DSM 22131
Subsystem of EMBL GEMs Clostridiisalibacter paucivorans DSM 22131, a genome-scale metabolic model of Clostridiisalibacter paucivorans DSM 22131. It holds 61 reactions and 58 genes.
The model file names no subsystems; reactions are grouped by the subsystem or pathway that their identifiers have in BiGG, VMH, KEGG or MetaCyc, so a group may be only a fragment of its pathway.

reaction | equation | compartment | EC | gene rule | PMID
S-Propane-1,2-diol facilitated transport | (S)-Propane-1,2-diol [extracellular space] ⇌ (S)-Propane-1,2-diol [cytosol] | several | - | - | -
Propanediol dehydratase | (S)-Propane-1,2-diol → H2O + Propanal | cytosol | 4.2.1.28 | WP_026895436.1 and WP_026895437.1 and WP_026895438.1 | -
5-dehydro-D-gluconate reductase | 5-Dehydro-D-gluconate + H+ + Nicotinamide adenine dinucleotide phosphate - reduced ⇌ D-Gluconate + Nicotinamide adenine dinucleotide phosphate | cytosol | 1.1.1.69 | WP_026893595.1 | -
Acetyl-CoA:acetoacetyl-CoA transferase | Acetoacetate + Acetyl-CoA → Acetoacetyl-CoA + Acetate | cytosol | 2.8.3.8 | WP_026894430.1 and WP_026895758.1 | -
N-Acetylneuraminate lyase | N-Acetylneuraminate → N-Acetyl-D-mannosamine + Pyruvate | cytosol | 4.1.3.3 | - | -
N-acetyl-D-mannosamine kinase | N-Acetyl-D-mannosamine + ATP → N-Acetyl-D-mannosamine 6-phosphate + ADP + H+ | cytosol | 2.7.1.60 | WP_026894605.1 | -
N-acetylmannosamine 6-phosphate epimerase | N-Acetyl-D-mannosamine 6-phosphate ⇌ N-Acetyl-D-glucosamine 6-phosphate | cytosol | 5.1.3.9 | - | -
N-acetylglucosamine-6-phosphate deacetylase | N-Acetyl-D-glucosamine 6-phosphate + H2O → Acetate + D-Glucosamine 6-phosphate | cytosol | 3.5.1.25 | WP_026895329.1 | -
Glucosamine-6-phosphate deaminase | D-Glucosamine 6-phosphate + H2O → D-Fructose 6-phosphate + Ammonium | cytosol | 3.5.99.6 | WP_026895328.1 | -
D-fructose 6-phosphate phosphatase | D-Fructose 6-phosphate + H2O → D-Fructose + Phosphate | cytosol | - | WP_026895427.1 | -
Hexokinase (D-fructose:ATP) | ATP + D-Fructose → ADP + D-Fructose 6-phosphate + H+ | cytosol | 2.7.1.4 | - | -
Mannose-6-phosphate isomerase | D-Mannose 6-phosphate ⇌ D-Fructose 6-phosphate | cytosol | 5.3.1.8 | WP_026894336.1 | -
Xylose isomerase | D-Glucose ⇌ D-Fructose | cytosol | 5.3.1.5 | - | -
Allantoate amidohydrolase | Allantoate + 2 H+ + 2 H2O → CO2 + 2 Ammonium + (-)-Ureidoglycolate | cytosol | 3.5.3.9 | WP_026896150.1 | -
Altronate hydrolase | D-Altronate → 2-Dehydro-3-deoxy-D-gluconate + H2O | cytosol | 4.2.1.7 | WP_026895332.1 | -
2-dehydro-3-deoxygluconokinase | 2-Dehydro-3-deoxy-D-gluconate + ATP → 2-Dehydro-3-deoxy-D-gluconate 6-phosphate + ADP + H+ | cytosol | 2.7.1.45 | WP_034601202.1 | -
L-fucose isomerase | D Arabinose ⇌ D-Ribulose | cytosol | 5.3.1.3 | WP_034601709.1 | -
Arginine deiminase | L-Arginine + H2O → L-Citrulline + Ammonium | cytosol | 3.5.3.6 | WP_026893703.1 | -
Acetyl-CoA:butyrate-CoA transferase | Acetyl-CoA + Butyrate (n-C4:0) → Acetate + Butanoyl-CoA | cytosol | 2.8.3.8 | WP_026894430.1 and WP_026895758.1 | -
3,5-cyclic-nucleotide phosphodiesterase | H2O + Cyclic diguanosine monophosphate → H+ + 5-Phosphoguanylyl(3->5)guanosine | cytosol | - | WP_026894166.1 or WP_026894438.1 or WP_026896242.1 or WP_026896279.1 or WP_034601493.1 or WP_051531365.1 or WP_051531552.1 or WP_051531585.1 or WP_084489484.1 | -
Beta-fructofuranosidase | H2O + Sucrose 6-phosphate → D-Fructose + D-Glucose 6-phosphate | cytosol | 3.2.1.26 | WP_026894580.1 | -
Phosphoglucomutase | D-Glucose 1-phosphate ⇌ D-Glucose 6-phosphate | cytosol | 5.4.2.5 | WP_026894824.1 | -
Formyl-CoA Transferase | Formyl-CoA + Oxalate ⇌ Formate + Oxalyl-CoA | cytosol | 2.8.3.16 | WP_026894888.1 | -
A-galactosidase (melibiose) | H2O + Melibiose → D-Galactose + D-Glucose | cytosol | 3.2.1.22 | - | -
Galactokinase | ATP + D-Galactose ⇌ ADP + Alpha-D-Galactose 1-phosphate + H+ | cytosol | 2.7.1.6 | - | -
UDPglucose--hexose-1-phosphate uridylyltransferase | Alpha-D-Galactose 1-phosphate + UDPglucose ⇌ D-Glucose 1-phosphate + UDPgalactose | cytosol | 2.7.7.12 | - | -
UDPglucose 4-epimerase | UDPglucose ⇌ UDPgalactose | cytosol | 5.1.3.2 | WP_026894338.1 or WP_026895291.1 or WP_026896128.1 | -
Galactitol-1-phosphate dehydrogenase | Galactitol 1-phosphate + Nicotinamide adenine dinucleotide ⇌ H+ + Nicotinamide adenine dinucleotide - reduced + D-Tagatose 6-phosphate | cytosol | 1.1.1.251, 1.1.1. | - | -
Phosphofructokinase | ATP + D-Tagatose 6-phosphate → ADP + H+ + D-Tagatose 1,6-biphosphate | cytosol | 2.7.1.56 | WP_026894593.1 | -
Tagatose-bisphosphate aldolase | D-Tagatose 1,6-biphosphate ⇌ Dihydroxyacetone phosphate + Glyceraldehyde 3-phosphate | cytosol | 4.1.2.40 | - | -
Glycerol-3-phosphate dehydrogenase (NADP) | Glycerol 3-phosphate + Nicotinamide adenine dinucleotide phosphate ⇌ Dihydroxyacetone phosphate + H+ + Nicotinamide adenine dinucleotide phosphate - reduced | cytosol | 1.1.1.94 | WP_026893942.1 | -
Glucuronate isomerase (D-glucuronate) | D-Glucuronate ⇌ D-Fructuronate | cytosol | 5.3.1.12 | - | -
Mannonate oxidoreductase | D-Mannonate + Nicotinamide adenine dinucleotide ⇌ D-Fructuronate + H+ + Nicotinamide adenine dinucleotide - reduced | cytosol | 1.1.1.57 | - | -
Glucuronate isomerase (D-galacturonate) | D-Galacturonate ⇌ D-Tagaturonate | cytosol | 5.3.1.12 | - | -
Tagaturonate reductase | D-Altronate + Nicotinamide adenine dinucleotide ⇌ H+ + Nicotinamide adenine dinucleotide - reduced + D-Tagaturonate | cytosol | 1.1.1.58 | WP_026894405.1 | -
Acetyl-CoA:hexanoate-CoA transferase | Acetyl-CoA + Hexanoate (n-C6:0) → Acetate + Hexanoyl-CoA (n-C6:0CoA) | cytosol | 2.8.3.8 | WP_026894430.1 and WP_026895758.1 | -
Ketoinositol reductase | Myo-Inositol + Nicotinamide adenine dinucleotide phosphate ⇌ H+ + Nicotinamide adenine dinucleotide phosphate - reduced + 2-Inosose | cytosol | - | WP_084489544.1 | -
D-mannonate hydrolyase | D-Mannonate → 2-Dehydro-3-deoxy-D-gluconate + H2O | cytosol | 4.2.1.8 | WP_026893596.1 | -
2-Oxobutanoate formate lyase | 2-Oxobutanoate + Coenzyme A → Formate + Propanoyl-CoA | cytosol | 2.3.1.54 | WP_026895365.1 or (WP_026895279.1 and WP_026895340.1) or (WP_026895340.1 and WP_026895341.1) or (WP_026895365.1 and WP_084489619.1) | -
Pyruvate synthase | 2-Oxobutanoate + Coenzyme A + Ferredoxin (oxidized form 4:2) ⇌ CO2 + H+ + Propanoyl-CoA + Ferredoxin (reduced form 4:2) | cytosol | - | WP_026894737.1 and WP_026894738.1 and WP_026894739.1 and WP_026894740.1 | -
4-methyl-2-oxopentaoate dehydrogenase (ferredoxin) | 4-Methyl-2-oxopentanoate + Coenzyme A + Ferredoxin (oxidized form 4:2) ⇌ CO2 + H+ + Isovaleryl-CoA + Ferredoxin (reduced form 4:2) | cytosol | - | WP_026894737.1 and WP_026894738.1 and WP_026894739.1 and WP_026894740.1 | -
3-methyl-2-oxobutanoate dehydrogenase (ferredoxin) | 3-Methyl-2-oxobutanoate + Coenzyme A + Ferredoxin (oxidized form 4:2) ⇌ CO2 + H+ + Isobutyryl-CoA + Ferredoxin (reduced form 4:2) | cytosol | - | WP_026894737.1 and WP_026894738.1 and WP_026894739.1 and WP_026894740.1 | -
3-methyl-2-oxopentanoate dehydrogenase (ferredoxin) | (S)-3-Methyl-2-oxopentanoate + Coenzyme A + Ferredoxin (oxidized form 4:2) ⇌ CO2 + H+ + 2-Methylbutanoyl-CoA + Ferredoxin (reduced form 4:2) | cytosol | - | WP_026894737.1 and WP_026894738.1 and WP_026894739.1 and WP_026894740.1 | -
3-oxoacid CoA-transferase (Succinyl-CoA: 3-methylbutanoate) | Succinyl-CoA + 3-Methylbutanoic acid ⇌ Succinate + Isovaleryl-CoA | cytosol | - | WP_026894610.1 or WP_026895261.1 or WP_026896118.1 | -
Propanoyl-CoA: succinate CoA-transferase | Propanoyl-CoA + Succinate → Propionate (n-C3:0) + Succinyl-CoA | cytosol | 2.8.3.1 | WP_034602125.1 | -
Acetate-CoA ligase (ADP-forming) | ATP + Coenzyme A + Propionate (n-C3:0) → ADP + Phosphate + Propanoyl-CoA | cytosol | 6.2.1.13 | - | -
Phosphate acetyltransferase | Phosphate + Propanoyl-CoA → Coenzyme A + Propanoyl phosphate | cytosol | 2.3.1.8 | - | -
Propionate kinase | ADP + Propanoyl phosphate ⇌ ATP + Propionate (n-C3:0) | cytosol | 2.7.2.15 | WP_026893890.1 | -
Methylmalonyl-CoA mutase | Succinyl-CoA → (R)-Methylmalonyl-CoA | cytosol | 5.4.99.2 | WP_026895609.1 and WP_026895610.1 | -
Methylmalonyl-CoA epimerase | (R)-Methylmalonyl-CoA ⇌ (S)-Methylmalonyl-CoA | cytosol | 5.1.99.1 | WP_026895612.1 | -
Methylmalonyl-CoA decarboxylase | H+ + (S)-Methylmalonyl-CoA → CO2 + Propanoyl-CoA | cytosol | 4.1.1.9 | - | -
Phenylacetate-CoA ligase | ATP + Coenzyme A + Phenylacetic acid → AMP + Phenylacetyl-CoA + Diphosphate | cytosol | 6.2.1.30 | WP_026895664.1 | -
Phosphomannomutase | D-Mannose 1-phosphate ⇌ D-Mannose 6-phosphate | cytosol | 5.4.2.8 | WP_026894542.1 or WP_084489552.1 | -
Mannose 6-phosphate phosphatase | H2O + D-Mannose 6-phosphate → D-Mannose + Phosphate | cytosol | - | WP_026895427.1 | -
Hexokinase (D-mannose:ATP) | ATP + D-Mannose → ADP + H+ + D-Mannose 6-phosphate | cytosol | 2.7.1.7 | - | -
Phosphopentomutase 2 (deoxyribose) | 2-Deoxy-D-ribose 1-phosphate ⇌ 2-Deoxy-D-ribose 5-phosphate | cytosol | 5.4.2.7 | - | -
Deoxyribose-phosphate aldolase | 2-Deoxy-D-ribose 5-phosphate → Acetaldehyde + Glyceraldehyde 3-phosphate | cytosol | 4.1.2.4 | WP_026894027.1 | -
Ribokinase | ATP + D-Ribose → ADP + H+ + Alpha-D-Ribose 5-phosphate | cytosol | 2.7.1.15 | - | -
Sucrose hydrolyzing enzyme | H2O + Sucrose → D-Fructose + D-Glucose | cytosol | 3.2.1.48 | WP_026894580.1 | -
Glycerol-3-phosphatase | Glycerol 3-phosphate + H2O → Glycerol + Phosphate | cytosol | 3.1.3.21 | WP_026895427.1 | -
Glycerol kinase | ATP + Glycerol → ADP + Glycerol 3-phosphate + H+ | cytosol | 2.7.1.30 | WP_026894757.1 | -

Genes: WP_026893595.1, WP_026894430.1, WP_026895758.1, WP_026895329.1, WP_026896150.1, WP_026895332.1, WP_026894605.1, WP_034601709.1, WP_026893703.1, WP_026894166.1, WP_026894438.1, WP_026896242.1, WP_026896279.1, WP_034601493.1, WP_051531365.1, WP_051531552.1, WP_051531585.1, WP_084489484.1, WP_034601202.1, WP_026894027.1, WP_026895427.1, WP_026894580.1, WP_026894888.1, WP_026893942.1, WP_026895328.1, WP_026894757.1, WP_084489544.1, WP_026894336.1, WP_026895612.1, WP_026895609.1, WP_026895610.1, WP_026893596.1, WP_026895365.1, WP_026895279.1, WP_026895340.1, WP_026895341.1, WP_084489619.1, WP_026894610.1, WP_026895261.1, WP_026896118.1, WP_026895664.1, WP_026894593.1, WP_026894824.1, WP_026894542.1, WP_084489552.1, WP_026894737.1, WP_026894738.1, WP_026894739.1, WP_026894740.1, WP_026893890.1, WP_034602125.1, WP_026895436.1, WP_026895437.1, WP_026895438.1, WP_026894405.1, WP_026894338.1, WP_026895291.1, WP_026896128.1